Isopentenyl diphosphate biosynthesis via DXP pathway in Acidisphaera rubrifaciens HS-AP3

Class: Isoprenoid biosynthesis. Proteins placed by automatic annotation (unreviewed entries).

Sub-pathway: isopentenyl diphosphate from 1-deoxy-D-xylulose 5-phosphate
Step 5 of 6: (E)-4-hydroxy-3-methylbut-2-enyl-diphosphate synthase (flavodoxin) (EC 1.17.7.3). Genes: ispG (Asru_0575_02, A0A0D6P9Z4)
  (2E)-4-hydroxy-3-methylbut-2-enyl diphosphate + oxidized [flavodoxin] + H2O + 2 H(+) = 2-C-methyl-D-erythritol 2,4-cyclic diphosphate + reduced [flavodoxin] [RHEA:43604]
Step 6 of 6: 4-hydroxy-3-methylbut-2-enyl diphosphate reductase (EC 1.17.7.4). Genes: ispH (Asru_0497_02, A0A0D6P949)
  isopentenyl diphosphate + 2 oxidized [2Fe-2S]-[ferredoxin] + H2O = (2E)-4-hydroxy-3-methylbut-2-enyl diphosphate + 2 reduced [2Fe-2S]-[ferredoxin] + 2 H(+) [RHEA:24488]
  dimethylallyl diphosphate + 2 oxidized [2Fe-2S]-[ferredoxin] + H2O = (2E)-4-hydroxy-3-methylbut-2-enyl diphosphate + 2 reduced [2Fe-2S]-[ferredoxin] + 2 H(+) [RHEA:24825]
Step 6 of 6: 4-hydroxy-3-methylbut-2-enyl diphosphate reductase (EC 1.17.7.4). Genes: ispH (Asru_0107_09, A0A0D6P5N6)
  dimethylallyl diphosphate + 2 oxidized [2Fe-2S]-[ferredoxin] + H2O = (2E)-4-hydroxy-3-methylbut-2-enyl diphosphate + 2 reduced [2Fe-2S]-[ferredoxin] + 2 H(+) [RHEA:24825]
  isopentenyl diphosphate + 2 oxidized [2Fe-2S]-[ferredoxin] + H2O = (2E)-4-hydroxy-3-methylbut-2-enyl diphosphate + 2 reduced [2Fe-2S]-[ferredoxin] + 2 H(+) [RHEA:24488]
